Organism: Parapedobacter luteus. Proteins placed by automatic annotation (unreviewed entries).

Sub-pathway: glutaryl-CoA from L-lysine
Step 6 of 6: dihydrolipoyllysine-residue succinyltransferase (EC 2.3.1.61). Genes: SAMN05660226_03640 (A0A1T5EY09)
  N(6)-[(R)-dihydrolipoyl]-L-lysyl-[protein] + succinyl-CoA = N(6)-[(R)-S(8)-succinyldihydrolipoyl]-L-lysyl-[protein] + CoA [RHEA:15213]

Pathway: L-lysine degradation via saccharopine pathway (amino-acid degradation) in Parapedobacter luteus.
